phosphatidylcholine biosynthesis III

Organism: Helianthus annuus
Source: SunflowerCyc enzyme list, placed on PMN pathways by enzyme name (computationally predicted pathway/genome database)

Identifier: PWY4FS-3
Pathway class: Phosphatidylcholine Biosynthesis
Evidence in the reference record: experimental
References: PMID 16666464, 16666397, 7998981

Summary (from the reference record of this pathway):
Phosphatidylcholine is one of the major constituents of membrane phospholipids (see superpathway of phospholipid biosynthesis II (plants)). The phosphatidylcholine biosynthetic pathways vary among different organisms. There are at least four alternative routes have been reported in plants. Two additional routes were reported in animals[PMID 438165] and bacteria[PMID 10858449]. 1) The Kennedy pathway (phosphatidylcholine biosynthesis I) depends on choline kinase and on the availability of choline. 2) The second pathway (phosphatidylcholine biosynthesis II) depends on three consecutive N-methylation steps that are carried out on phospho-bases, phosphoethanolamine, phospho-N-methylethanolamine, and phospho-N-dimethylethanolamine. 3) The third pathway (depicted here) depends on an initial N-methylation with phospho-base phosphoethanolamine, and followed by two downstream N-methylations on phosphatidyl-bases, phosphatidyl-N-methylethanolamine and phosphatidyl-N-dimethylethanolamine. In plants, phosphatidyl-N-methylethanolamine is believed to be derived from CDP-methylethanolamine, whereas in animals, it is a direct methylation product from phosphatidylethanolamine[PMID 438165]. 4) The forth pathway (phosphatidylcholine biosynthesis IV) depends on two N-methylations with phospho-base phosphoethanolamine and phospho-N-methylethanolamine, followed by a downstream N-methylation on phosphatidyl-base phosphatidyl-N-dimethylethanolamine. Radio tracer experiments with crude cell extracts suggested such a pathway in soybean and carrot [PMID 16666464].

Reactions in order:
1. S-adenosyl-L-methionine + O-phosphoethanolamine => H+ + S-adenosyl-L-homocysteine + N-methylethanolamine phosphate (EC 2.1.1.103; 2.1.1.103-RXN)
   enzyme: phosphoethanolamine N-methyltransferase, encoded by HanXRQChr04g0124911, HanXRQChr09g0255501, HanXRQChr13g0407341, HanXRQChr13g0421401, HanXRQChr13g0420441, HanXRQChr13g0407331, HanXRQChr12g0369541, HanXRQChr14g0431071, HanXRQChr14g0441531, HanXRQChr14g0433271, HanXRQChr06g0179691, HanXRQChr03g0091501, HanXRQChr11g0338751, HanXRQChr08g0221171
2. H+ + N-methylethanolamine phosphate + CTP => CDP-N-methylethanolamine + diphosphate (EC 2.7.7.57; 2.7.7.57-RXN)
   no enzyme is linked to this step in the database
3. CDP-N-methylethanolamine + a 1,2-diacyl-sn-glycerol => a phosphatidyl-N-methylethanolamine + CMP + H+ (EC 2.7.8; RXN4FS-1)
   no enzyme is linked to this step in the database
4. S-adenosyl-L-methionine + a phosphatidyl-N-methylethanolamine => a phosphatidyl-N-dimethylethanolamine + H+ + S-adenosyl-L-homocysteine (EC 2.1.1.71; 2.1.1.71-RXN)
   enzyme: phosphatidyl-N-methylethanolamine N-methyltransferase, encoded by HanXRQChr05g0153761, HanXRQChr17g0545281
5. S-adenosyl-L-methionine + a phosphatidyl-N-dimethylethanolamine => a phosphatidylcholine + S-adenosyl-L-homocysteine + H+ (EC 2.1.1.71; RXN4FS-2)
   no enzyme is linked to this step in the database

Genes (16): HanXRQChr04g0124911, HanXRQChr09g0255501, HanXRQChr13g0407341, HanXRQChr13g0421401, HanXRQChr13g0420441, HanXRQChr13g0407331, HanXRQChr12g0369541, HanXRQChr14g0431071, HanXRQChr14g0441531, HanXRQChr14g0433271, HanXRQChr06g0179691, HanXRQChr03g0091501, HanXRQChr11g0338751, HanXRQChr08g0221171, HanXRQChr05g0153761, HanXRQChr17g0545281
